A KEGG organism pathway
Organism: Mesorhizobium onobrychidis (Prokaryotes > Bacteria > Alphaproteobacteria > Mesorhizobium)
The steps and any description are KEGG's general ones. This genome's genes are matched to them by orthology.

Reaction sequence 1:
Step 1: D-Glucuronate <=> D-Fructuronate (R01482, EC 5.3.1.12). Catalysed by glucuronate isomerase: uxaC (IHQ72_05460).
Step 2: D-Fructuronate <=> D-Mannonate. D-Mannonate + NAD+ <=> D-Fructuronate + NADH + H+ (R02454, EC 1.1.1.57). Catalysed by fructuronate reductase: IHQ72_05455.
Step 3: D-Mannonate <=> 2-Dehydro-3-deoxy-D-gluconate. D-Mannonate <=> 2-Dehydro-3-deoxy-D-gluconate + H2O (R05606, EC 4.2.1.8). Catalysed by mannonate dehydratase: uxuA (IHQ72_08935), uxuA (IHQ72_14085).
Step 4: 2-Dehydro-3-deoxy-D-gluconate <=> 2-Dehydro-3-deoxy-6-phospho-D-gluconate. ATP + 2-Dehydro-3-deoxy-D-gluconate <=> ADP + 2-Dehydro-3-deoxy-6-phospho-D-gluconate (R01541, EC 2.7.1.45). Catalysed by 2-dehydro-3-deoxygluconokinase: IHQ72_18465.
Step 5: 2-Dehydro-3-deoxy-6-phospho-D-gluconate <=> Pyruvate + D-Glyceraldehyde 3-phosphate. 2-Dehydro-3-deoxy-6-phospho-D-gluconate <=> D-Glyceraldehyde 3-phosphate + Pyruvate (R05605, EC 4.1.2.14). Catalysed by 2-dehydro-3-deoxyphosphogluconate aldolase / (4S)-4-hydroxy-2-oxoglutarate aldolase: IHQ72_10355.

Further reactions:
  UDP-glucose <=> UDP-glucuronate. UDP-glucose + H2O + 2 NAD+ <=> UDP-glucuronate + 2 NADH + 2 H+ (R00286, EC 1.1.1.22). Catalysed by UDPglucose 6-dehydrogenase: IHQ72_00950, IHQ72_28955.
  D-Xylulose <=> D-Xylulose 5-phosphate. ATP + D-Xylulose <=> ADP + D-Xylulose 5-phosphate (R01639, EC 2.7.1.17). Catalysed by xylulokinase: xylB (IHQ72_01550), IHQ72_14010.
  D-Glucose 1-phosphate => UDP-glucose. UTP + D-Glucose 1-phosphate <=> Diphosphate + UDP-glucose (R00289, EC 2.7.7.9). Catalysed by UTP--glucose-1-phosphate uridylyltransferase: IHQ72_00900, galU (IHQ72_10250).
  D-Galacturonate <=> D-Tagaturonate (R01983, EC 5.3.1.12). Catalysed by glucuronate isomerase: uxaC.
  3-Dehydro-L-gulonate => 3-Dehydro-L-gulonate 6-phosphate. 3-Dehydro-L-gulonate + ATP <=> 3-Dehydro-L-gulonate 6-phosphate + ADP (R07127, EC 2.7.1.53). Catalysed by L-xylulokinase: IHQ72_10575, IHQ72_28380.
  L-Xylulose <=> L-Xylulose 5-phosphate. ATP + L-Xylulose <=> ADP + L-Xylulose 5-phosphate (R01901, EC 2.7.1.53). Catalysed by L-xylulokinase: IHQ72_10575, IHQ72_28380.
  L-Xylulose <=> L-Lyxose (R01906, EC 5.3.1.-). Catalysed by L-rhamnose isomerase / sugar isomerase: rhaI (IHQ72_35000).
  D-Xylose => D-Xylonolactone. D-Xylose + NAD+ <=> D-Xylonolactone + NADH + H+ (R01429, EC 1.1.1.175). Catalysed by D-xylose 1-dehydrogenase: IHQ72_31340.
  D-Xylonate <=> 2-Dehydro-3-deoxy-D-xylonate. D-Xylonate <=> 2-Dehydro-3-deoxy-D-xylonate + H2O (R02429, EC 4.2.1.82). Catalysed by xylonate dehydratase: IHQ72_00490.
  2,5-Dioxopentanoate => 2-Oxoglutarate. 2,5-Dioxopentanoate + NAD+ + H2O <=> 2-Oxoglutarate + NADH + H+ (R11768, EC 1.2.1.-). Catalysed by alpha-ketoglutaric semialdehyde dehydrogenase: IHQ72_01010.
  D-Xylose <=> D-Xylulose (R01432, EC 5.3.1.5). Catalysed by xylose isomerase: xylA (IHQ72_01560), IHQ72_15485.
  D-Xylulose <=> D-Lyxose (R01898, EC 5.3.1.15). Catalysed by D-lyxose ketol-isomerase: IHQ72_24645.
  5-Dehydro-4-deoxy-D-glucuronate <=> (4S)-4,6-Dihydroxy-2,5-dioxohexanoate (R04383, EC 5.3.1.17). Catalysed by 4-deoxy-L-threo-5-hexosulose-uronate ketol-isomerase: kduI (IHQ72_05485).
  4-Deoxy-L-threo-hex-4-enopyranuronate <=> 5-Dehydro-4-deoxy-D-glucuronate (R13196, EC 4.2.99.25). Catalysed by unsaturated pyranuronate lyase: IHQ72_05495.
  2-Dehydro-3-deoxy-D-gluconate <=> (4S)-4,6-Dihydroxy-2,5-dioxohexanoate. 2-Dehydro-3-deoxy-D-gluconate + NAD+ <=> (4S)-4,6-Dihydroxy-2,5-dioxohexanoate + NADH + H+ (R01542, EC 1.1.1.127). Catalysed by 2-dehydro-3-deoxy-D-gluconate 5-dehydrogenase: kduD (IHQ72_05490).
  D-Ribulose 5-phosphate <=> D-Xylulose 5-phosphate (R01529, EC 5.1.3.1). Catalysed by ribulose-phosphate 3-epimerase: IHQ72_03075, IHQ72_06935, IHQ72_13720.
  D-Ribulose <=> D-Ribulose 5-phosphate. ATP + D-Ribulose <=> ADP + D-Ribulose 5-phosphate (R01526, EC 2.7.1.47). Catalysed by D-ribulokinase: IHQ72_02605; D-ribulokinase: IHQ72_08975.
  D-Ribulose 1-phosphate <=> Glycerone phosphate + Glycolaldehyde (R12696, EC 4.1.2.17). Catalysed by L-fuculose-phosphate aldolase: IHQ72_27765.

This pathway is Pentose and glucuronate interconversions - Mesorhizobium onobrychidis.
KEGG pathway moh00040
Class: Metabolism > Carbohydrate metabolism

Modules complete in this genome:
  Glucuronate degradation, glucuronate => pyruvate + glyceraldehyde-3P (M00061)
